Pathway: D-Amino acid metabolism - Pseudomonas maumuensis
KEGG pathway pmam00470
Organism: Pseudomonas maumuensis (Prokaryotes > Bacteria > other Gammaproteobacteria > Pseudomonas)
The steps and any description are KEGG's general ones. This genome's genes are matched to them by orthology.
Class: Metabolism > Metabolism of other amino acids

## Hydroxyproline degradation, trans-4-hydroxy-L-proline => 2-oxoglutarate (module M00948, complete in this genome)
Step 1: Hydroxyproline <=> cis-4-Hydroxy-D-proline (R03296, EC 5.1.1.8). Catalysed by 4-hydroxyproline epimerase: KSS90_06640.
Step 2: cis-4-Hydroxy-D-proline => 1-Pyrroline-4-hydroxy-2-carboxylate. cis-4-Hydroxy-D-proline + Acceptor <=> 1-Pyrroline-4-hydroxy-2-carboxylate + Reduced acceptor (R11428, EC 1.5.99.-). Catalysed by D-hydroxyproline dehydrogenase: KSS90_06625.
Step 3: 1-Pyrroline-4-hydroxy-2-carboxylate => 2,5-Dioxopentanoate. 1-Pyrroline-4-hydroxy-2-carboxylate + H2O <=> 2,5-Dioxopentanoate + Ammonia (R02280, EC 3.5.4.22). Catalysed by 1-pyrroline-4-hydroxy-2-carboxylate deaminase: KSS90_06635.
Step 4: 2,5-Dioxopentanoate => 2-Oxoglutarate. 2,5-Dioxopentanoate + NADP+ + H2O <=> 2-Oxoglutarate + NADPH + H+ (R00264, EC 1.2.1.26). Catalysed by 2,5-dioxopentanoate dehydrogenase: KSS90_11550, KSS90_06630.

## Further reactions
- L-Alanine <=> D-Alanine (R00401, EC 5.1.1.1). Catalysed by alanine racemase: alr (KSS90_24805).
- D-Alanine => D-Alanyl-D-alanine. ATP + 2 D-Alanine <=> ADP + Orthophosphate + D-Alanyl-D-alanine (R01150, EC 6.3.2.4). Catalysed by D-alanine-D-alanine ligase: KSS90_21125.
- D-Alanine => O-D-Alanyl-poly(ribitol phosphate). ATP + D-Alanine + Poly(ribitol phosphate) <=> AMP + Diphosphate + O-D-Alanyl-poly(ribitol phosphate) (R02718, EC 6.1.1.13). Catalysed by D-alanine--poly(phosphoribitol) ligase subunit 1: KSS90_07830.
- D-Glutamine => D-Glutamate. D-Glutamine + H2O <=> D-Glutamate + Ammonia (R01579, EC 3.5.1.2, 3.5.1.38). Catalysed by glutaminase: glsB (KSS90_16705); glutamin-(asparagin-)ase: KSS90_16255.
- D-Glutamate => UDP-N-acetylmuramoyl-L-alanyl-D-glutamate. ATP + UDP-N-acetylmuramoyl-L-alanine + D-Glutamate <=> ADP + Orthophosphate + UDP-N-acetylmuramoyl-L-alanyl-D-glutamate (R02783, EC 6.3.2.9). Catalysed by UDP-N-acetylmuramoylalanine--D-glutamate ligase: murD (KSS90_21145).
- L-Glutamate <=> D-Glutamate (R00260, EC 5.1.1.3). Catalysed by glutamate racemase: murI (KSS90_04435).
- D-Phenylalanine => Phenylpyruvate. D-Phenylalanine + H2O + Quinone <=> Phenylpyruvate + Ammonia + Hydroquinone (R01374, EC 1.4.5.1). Catalysed by D-amino-acid dehydrogenase: KSS90_08170, dadA (KSS90_24810).
- LL-2,6-Diaminoheptanedioate <=> meso-2,6-Diaminoheptanedioate (R02735, EC 5.1.1.7). Catalysed by diaminopimelate epimerase: dapF (KSS90_15490), dapF (KSS90_00700).
- meso-2,6-Diaminoheptanedioate => L-Lysine. meso-2,6-Diaminoheptanedioate <=> L-Lysine + CO2 (R00451, EC 4.1.1.20). Catalysed by diaminopimelate decarboxylase: lysA (KSS90_17425), lysA (KSS90_00705), KSS90_07855.

## Modules complete in this genome
- Hydroxyproline degradation, trans-4-hydroxy-L-proline => 2-oxoglutarate (M00948)
